# Phytohormone action > ethylene > perception and signal transduction > EIN3 transcription factor activity > transcription factor (EIN3/EIL)

Organism: Arabidopsis thaliana
Source: MapMan bin assignment (MapMan store resource 532)

Genes assigned to this bin (3):
- EIL1 (ETHYLENE-INSENSITIVE3-like 1)
- EIL2 (ETHYLENE-INSENSITIVE3-like 2)
- EIN3 (Ethylene insensitive 3 family protein)

Identifier: 11.5.2.8.1
Parent bin: Phytohormone action > ethylene > perception and signal transduction > EIN3 transcription factor activity
